MapMan bin: RNA processing > pre-mRNA splicing > spliceosome assembly and disassembly > RNA helicase activities
Species: Oryza brachyantha
Database: MapMan bin assignment (PLAZA 5.0)
Identifier: 16.2.7.1
Parent bin: RNA processing > pre-mRNA splicing > spliceosome assembly and disassembly
Child terms with annotated genes: RNA processing > pre-mRNA splicing > spliceosome assembly and disassembly > RNA helicase activities > RNA helicase (Sub2) (2); RNA processing > pre-mRNA splicing > spliceosome assembly and disassembly > RNA helicase activities > RNA helicase (Prp5) (2); RNA processing > pre-mRNA splicing > spliceosome assembly and disassembly > RNA helicase activities > RNA helicase (Prp28) (1); RNA processing > pre-mRNA splicing > spliceosome assembly and disassembly > RNA helicase activities > RNA helicase (Brr2) (3); RNA processing > pre-mRNA splicing > spliceosome assembly and disassembly > RNA helicase activities > RNA helicase (Prp2) (2); RNA processing > pre-mRNA splicing > spliceosome assembly and disassembly > RNA helicase activities > RNA helicase (Prp16) (1); RNA processing > pre-mRNA splicing > spliceosome assembly and disassembly > RNA helicase activities > RNA helicase (Prp22) (1)

RNA processing > pre-mRNA splicing > spliceosome assembly and disassembly > RNA helicase activities > RNA helicase (Sub2) (2):
LOC102708189, LOC102708474

RNA processing > pre-mRNA splicing > spliceosome assembly and disassembly > RNA helicase activities > RNA helicase (Prp5) (2):
LOC102702680, OB08G13440

RNA processing > pre-mRNA splicing > spliceosome assembly and disassembly > RNA helicase activities > RNA helicase (Prp28) (1):
LOC102708602

RNA processing > pre-mRNA splicing > spliceosome assembly and disassembly > RNA helicase activities > RNA helicase (Brr2) (3):
LOC102710578, LOC102703295, LOC102699844

RNA processing > pre-mRNA splicing > spliceosome assembly and disassembly > RNA helicase activities > RNA helicase (Prp2) (2):
LOC102701847, OB05G23050

RNA processing > pre-mRNA splicing > spliceosome assembly and disassembly > RNA helicase activities > RNA helicase (Prp16) (1):
LOC102708076

RNA processing > pre-mRNA splicing > spliceosome assembly and disassembly > RNA helicase activities > RNA helicase (Prp22) (1):
- LOC102704345 (pre-mRNA-splicing factor ATP-dependent RNA helicase DEAH10)
